AGORA2 Actinomyces massiliensis F0489: Nucleotide salvage pathway
Organism: Actinomyces massiliensis F0489
4 reactions and 4 genes.

1. Adenine Phosphoribosyltransferase (ADPT), EC 2.4.2.7, 2.4.2.8
   Adenine + 5-Phospho-alpha-D-ribose 1-diphosphate => AMP + Diphosphate  (cytosol)
   Genes: HMPREF1318_RS02500
   Rhea 16612; KEGG R00190; MetaNetX MNXR95482

2. Guanine Phosphoribosyltransferase (GUAPRT), EC 2.4.2.22, 2.4.2.7, 2.4.2.8
   Guanine + 5-Phospho-alpha-D-ribose 1-diphosphate => GMP + Diphosphate  (cytosol)
   Genes: HMPREF1318_RS02110
   Rhea 25427; KEGG R01229; MetaNetX MNXR100409

3. Hypoxanthine Phosphoribosyltransferase (Hypoxanthine) (HXPRT), EC 2.4.2.8
   Hypoxanthine + 5-Phospho-alpha-D-ribose 1-diphosphate => IMP + Diphosphate  (cytosol)
   Genes: HMPREF1318_RS02110
   Rhea 17976; KEGG R01132; MetaNetX MNXR100752

4. uracil phosphoribosyltransferase (UPPRT), EC 2.4.2.9
   5-Phospho-alpha-D-ribose 1-diphosphate + uracil => Diphosphate + UMP  (cytosol)
   Genes: (HMPREF1318_RS06255 or HMPREF1318_RS12075) and HMPREF1318_RS06255
   KEGG R00966; MetaNetX MNXR105142